Hexose metabolism in Streptomyces monashensis

Class: Carbohydrate metabolism. Proteins placed by automatic annotation (unreviewed entries).

Member: aldose 1-epimerase (EC 5.1.3.3). Genes: BIV23_22260 (A0A1S2QD90), BIV23_22180 (A0A1S2QDJ6)
  alpha-D-glucose = beta-D-glucose [RHEA:10264]
